A KEGG organism pathway
Organism: Bacterioplanes sanyensis (Prokaryotes > Bacteria > other Gammaproteobacteria > Bacterioplanes)
Genes are placed on KEGG's reference pathway by orthology. The organism may not use every step.

[Reactions]
1D-myo-Inositol 3-phosphate => myo-Inositol. 1D-myo-Inositol 3-phosphate + H2O <=> myo-Inositol + Orthophosphate (R01187, EC 3.1.3.25). Catalysed by myo-inositol-1(or 4)-monophosphatase: CHH28_11260.
Inositol 1-phosphate => myo-Inositol. Inositol 1-phosphate + H2O <=> myo-Inositol + Orthophosphate (R01185, EC 3.1.3.25). Catalysed by myo-inositol-1(or 4)-monophosphatase: CHH28_11260.
Glycerone phosphate => D-Glyceraldehyde 3-phosphate. D-Glyceraldehyde 3-phosphate <=> Glycerone phosphate (R01015, EC 5.3.1.1). Catalysed by triosephosphate isomerase (TIM): CHH28_00475.
myo-Inositol 4-phosphate => myo-Inositol. myo-Inositol 4-phosphate + H2O <=> myo-Inositol + Orthophosphate (R01186, EC 3.1.3.25). Catalysed by myo-inositol-1(or 4)-monophosphatase: CHH28_11260.
Phytic acid => D-myo-Inositol 1,2,4,5,6-pentakisphosphate. Phytic acid + H2O <=> D-myo-Inositol 1,2,4,5,6-pentakisphosphate + Orthophosphate (R03371, EC 3.1.3.8). Catalysed by 3-phytase: CHH28_16335.

Name of this pathway: Inositol phosphate metabolism - Bacterioplanes sanyensis
KEGG pathway bsan00562
Class: Metabolism > Carbohydrate metabolism
